Tetrapyrrole biosynthesis I

Organism: Humulus lupulus var. lupulus
Source: Plant Reactome R-HLP-4827054; GO: tetrapyrrole biosynthetic process (GO:0033014)

Inferred computationally, by protein orthology, from the curated rice pathway; names of forms and residue numbers follow that pathway's proteins.

Part of: Cofactor biosyntheses

Steps in order:

Step 1. glutamate-1-semialdehyde 2,1-aminomutase
glutamate-1-semialdehyde → 5-amino-levulinate
Compartment: plastid stroma
Catalyst: Homologues of glutamate-1-semialdehyde 2,1-aminomutase (LOC_OS08G41990.1), glutamate-1-semialdehyde 2,1-aminomutase activity (EC 5.4.3.8)
Where:
  glutamate-1-semialdehyde = (S)-4-amino-5-oxopentanoic acid
  5-amino-levulinate = 5-ammoniolevulinate
  Homologues of glutamate-1-semialdehyde 2,1-aminomutase (LOC_OS08G41990.1) = any of HUMLU_pri_001497F.g15.t2, HUMLU_pri_002533F.g22.t1
Followed by: step 2

Step 2. porphobilinogen synthase
2 5-amino-levulinate → PBG + 2 H2O
Compartment: plastid stroma
Catalyst: HUMLU_pri_000842F.g16.t3, porphobilinogen synthase activity (EC 4.2.1.24)
Where:
  PBG = porphobilinogen(1-)
Followed by: step 3

Step 3. hydroxymethylbilane synthase
4 PBG + H2O → 4 NH3 + HMBL
Compartment: plastid stroma
Catalyst: Homologues of hydroxymethylbilane synthase (LOC_OS02G07230.1), hydroxymethylbilane synthase activity (EC 2.5.1.61)
Where:
  HMBL = preuroporphyrinogen(8-)
  Homologues of hydroxymethylbilane synthase (LOC_OS02G07230.1) = any of HUMLU_pri_000065F.g42.t1, HUMLU_pri_006734F.g6.t1
Followed by: step 4

Step 4. uroporphyrinogen-III synthase
HMBL → H2O + uroporphyrinogen-III
Compartment: plastid stroma
Catalyst: Homologues of uroporphyrinogen-III synthase (LOC_OS03G08730.1), uroporphyrinogen-III synthase activity (EC 4.2.1.75)
Where:
  Homologues of uroporphyrinogen-III synthase (LOC_OS03G08730.1) = any of HUMLU_pri_000158F.g50.t2, HUMLU_pri_010958F.g1.t2

Genes (7): HUMLU_pri_000065F.g42.t1, HUMLU_pri_000158F.g50.t2, HUMLU_pri_000842F.g16.t3, HUMLU_pri_001497F.g15.t2, HUMLU_pri_002533F.g22.t1, HUMLU_pri_006734F.g6.t1, HUMLU_pri_010958F.g1.t2